(S)-lactate fermentation to propanoate, acetate and hydrogen in Roseitalea porphyridii
Subsystem of Roseitalea-porphyridii (paromita98/RECONSTRUCTION-OF-GENOME-SCALE-METABOLIC-MODEL), a genome-scale metabolic model of Roseitalea porphyridii. It holds 16 reactions and 15 genes.

reaction | equation | compartment | EC | gene rule | PMID
rxn00173_c0: acetyl-CoA:phosphate acetyltransferase | Phosphate + Acetyl-CoA <=> CoA + Acetylphosphate | cytosol | 2.3.1.8 | - | -
rxn00225_c0: ATP:acetate phosphotransferase | ATP + Acetate <=> ADP + Acetylphosphate | cytosol | 2.7.2.15, 2.7.2.1 | NZ_CP036532_1_2401420_2402550 | -
rxn00248_c0: (S)-malate:NAD+ oxidoreductase | NAD + L-Malate <=> H+ + NADH + Oxaloacetate | cytosol | 1.1.1.37 | NZ_CP036532_1_59208_60149 | -
rxn00499_c0: (S)-Lactate:NAD+ oxidoreductase | NAD + L-Lactate <=> H+ + Pyruvate + NADH | cytosol | 1.1.1.27 | NZ_CP036532_1_1636597_1637436 | -
rxn00250_c0: Pyruvate:carbon-dioxide ligase (ADP-forming) | Pyruvate + ATP + H2CO3 => Phosphate + H+ + ADP + Oxaloacetate | cytosol | 6.4.1.1 | NZ_CP036532_1_3469582_3473025 | -
rxn00602_c0: (R)-Methylmalonyl-CoA CoA-carbonylmutase | L-methylmalonyl-CoA <=> Succinyl-CoA | cytosol | 5.4.99.2 | NZ_CP036532_1_2523863_2521761 | -
rxn00799_c0: (S)-malate hydro-lyase (fumarate-forming) | L-Malate <=> H2O + Fumarate | cytosol | 4.2.1.2 | NZ_CP036532_1_2222464_2224083 or NZ_CP036532_1_480762_482141 | -
rxn08527_c0: fumarate reductase | Fumarate + Menaquinol 8 => Succinate + Menaquinone 8 | cytosol | 1.3.5.1 | NZ_CP036532_1_3395748_3395062 or NZ_CP036532_1_3399577_3397775 | -
rxn09272_c0: fumarate reductase complex (i.e. FRD, involved in anaerobic respiration, repressed in aerobic respiration) | Succinate + Ubiquinone-8 => Fumarate + Ubiquinol-8 | cytosol | 1.3.5.1 | NZ_CP036532_1_3395748_3395062 or NZ_CP036532_1_3399577_3397775 | -
rxn08528_c0: fumarate reductase | Fumarate + 2-Demethylmenaquinol 8 => Succinate + 2-Demethylmenaquinone 8 | cytosol | 1.3.5.1 | NZ_CP036532_1_3395748_3395062 or NZ_CP036532_1_3399577_3397775 | -
rxn09417_c0: Succinic dehydrogenase | Succinate + Ubiquinone-6 => Fumarate + Ubiquinol-6 | cytosol | 1.3.5.1 | NZ_CP036532_1_3395748_3395062 or NZ_CP036532_1_3399577_3397775 | -
rxn13706_c0: succinate dehydrogenase (menaquinol 7:0 proton) | Fumarate [cytosol] + mql7 [extracellular space] <=> Succinate [cytosol] + Menaquinone 7 [extracellular space] | several | 1.3.5.1 | NZ_CP036532_1_3395748_3395062 or NZ_CP036532_1_3399577_3397775 | -
rxn13707_c0: succinate dehydrogenase (methylmenaquinol 7: 0proton) | Fumarate [cytosol] + methymenaquinol 7 [extracellular space] => Succinate [cytosol] + methylmenaquinone 7 [extracellular space] | several | 1.3.5.1 | NZ_CP036532_1_3395748_3395062 or NZ_CP036532_1_3399577_3397775 | -
rxn01996_c0: Methylmalonyl-CoA epimerase | L-methylmalonyl-CoA <=> D-methylmalonyl-CoA | cytosol | 5.1.99.1 | NZ_CP036532_1_1512211_1512612 | -
rxn02228_c0: 3-Mercaptolactate:NAD+ oxidoreductase | NAD + 3-Mercaptolactate <=> H+ + NADH + Mercaptopyruvate | cytosol | 1.1.1.27 | NZ_CP036532_1_1636597_1637436 | -
rxn15539_c0: methylmalonyl-CoA carboxy-lyase | H+ + L-methylmalonyl-CoA => CO2 + Propionyl-CoA | cytosol | 4.1.1.9 | NZ_CP036532_1_1339208_1340461 or NZ_CP036532_1_139634_140842 or NZ_CP036532_1_2009798_2008281 or NZ_CP036532_1_2097722_2096217 or NZ_CP036532_1_2526525_2527781 | -